Ribosome 30S subunit in Halobaculum magnesiiphilum NBRC 109044

Genome GCF_019823105.1 (Euryarchaeota); 15 of 21 orthologous groups present.

- RpsB, Ribosomal protein S2 (COG0052): K6T50_RS02555 (WP_222607865.1, 258 aa)
- RpsC, Ribosomal protein S3 (COG0092): K6T50_RS14570 (WP_222607288.1, 313 aa)
- RpsD, Ribosomal protein S4 or related protein (COG0522): K6T50_RS02605 (WP_222607874.1, 174 aa)
- RpsE, Ribosomal protein S5 (COG0098): K6T50_RS14500 (WP_222607274.1, 215 aa)
- RpsG, Ribosomal protein S7 (COG0049): K6T50_RS12555 (WP_222606927.1, 212 aa)
- RpsH, Ribosomal protein S8 (COG0096): K6T50_RS14525 (WP_222607279.1, 130 aa)
- RpsI, Ribosomal protein S9 (COG0103): K6T50_RS02575 (WP_222607869.1, 132 aa)
- RpsJ, Ribosomal protein S10 (COG0051): K6T50_RS05345 (WP_222608366.1, 110 aa), K6T50_RS12500 (WP_073306642.1, 104 aa)
- RpsK, Ribosomal protein S11 (COG0100): K6T50_RS02600 (WP_222607873.1, 131 aa)
- RpsL, Ribosomal protein S12 (COG0048): K6T50_RS12560 (WP_073306653.1, 142 aa)
- RpsM, Ribosomal protein S13 (COG0099): K6T50_RS02610 (WP_222607875.1, 178 aa)
- RpsN, Ribosomal protein S14 (COG0199): K6T50_RS14530 (WP_222607280.1, 63 aa)
- RpsO, Ribosomal protein S15P/S13E (COG0184): K6T50_RS00715 (WP_222607544.1, 157 aa)
- RpsQ, Ribosomal protein S17 (COG0186): K6T50_RS14555 (WP_222607285.1, 110 aa)
- RpsS, Ribosomal protein S19 (COG0185): K6T50_RS14580 (WP_222607290.1, 140 aa)
Not found in this genome: RpsA (COG0539), RpsF (COG0360), RpsP (COG0228), RpsR (COG0238), RpsT (COG0268), RpsU (COG0828)
